A KEGG organism pathway
Organism: Vreelandella neptunia ATCC BAA-805 (Prokaryotes > Bacteria > other Gammaproteobacteria > Vreelandella)
The steps and any description are KEGG's general ones. This genome's genes are matched to them by orthology.

[Reactions]
  D-Glucose 1-phosphate => dTDP-glucose. dTTP + D-Glucose 1-phosphate <=> Diphosphate + dTDP-glucose (R02328, EC 2.7.7.24). Catalysed by glucose-1-phosphate thymidylyltransferase: rfbA (SR894_06140).
  dTDP-glucose => dTDP-4-oxo-6-deoxy-D-glucose. dTDP-glucose <=> dTDP-4-oxo-6-deoxy-D-glucose + H2O (R06513, EC 4.2.1.46). Catalysed by dTDP-glucose 4,6-dehydratase: rfbB (SR894_06130).

The pathway described above: Acarbose and validamycin biosynthesis - Vreelandella neptunia ATCC BAA-805
KEGG pathway hnp00525
Class: Metabolism > Biosynthesis of other secondary metabolites
